Protoporphyrin-IX biosynthesis in Meinhardsimonia xiamenensis

Class: Porphyrin-containing compound metabolism. Proteins placed by automatic annotation (unreviewed entries).

Sub-pathway: 5-aminolevulinate from glycine
Step 1 of 1: 5-aminolevulinate synthase (EC 2.3.1.37). Genes: SAMN05216257_103286 (A0A1G9CZU2)
  succinyl-CoA + glycine + H(+) = 5-aminolevulinate + CO2 + CoA [RHEA:12921]

Sub-pathway: coproporphyrinogen-III from 5-aminolevulinate
Step 1 of 4: porphobilinogen synthase (EC 4.2.1.24). Genes: SAMN05216257_10514 (A0A1G9F3F1)
  2 5-aminolevulinate = porphobilinogen + 2 H2O + H(+) [RHEA:24064]
Step 2 of 4: hydroxymethylbilane synthase (EC 2.5.1.61). Genes: hemC (SAMN05216257_102157, A0A1G9AKN4)
  4 porphobilinogen + H2O = hydroxymethylbilane + 4 NH4(+) [RHEA:13185]
Step 4 of 4: uroporphyrinogen decarboxylase (EC 4.1.1.37). Genes: hemE (SAMN05216257_102156, A0A1G9AKT0)
  uroporphyrinogen III + 4 H(+) = coproporphyrinogen III + 4 CO2 [RHEA:19865]

Sub-pathway: protoporphyrinogen-IX from coproporphyrinogen-III (AdoMet route)
Step 1 of 1: coproporphyrinogen dehydrogenase (EC 1.3.98.3). Genes: SAMN05216257_101409 (A0A1G8YPL8)
  coproporphyrinogen III + 2 S-adenosyl-L-methionine = protoporphyrinogen IX + 2 5'-deoxyadenosine + 2 L-methionine + 2 CO2 [RHEA:15425]

Sub-pathway: protoporphyrin-IX from protoporphyrinogen-IX
Step 1 of 1. Genes: SAMN05216257_101188 (A0A1G8Y6E8)
  protoporphyrinogen IX + 3 A = protoporphyrin IX + 3 AH2 [RHEA:62000]
